CDP-diacylglycerol biosynthesis in Hyalangium minutum

Class: Phospholipid metabolism. Proteins placed by automatic annotation (unreviewed entries).

Sub-pathway: CDP-diacylglycerol from sn-glycerol 3-phosphate
Step 1 of 3: glycerol-3-phosphate 1-O-acyltransferase (EC 2.3.1.15). Genes: DB31_8845 (A0A085WG18)
  sn-glycerol 3-phosphate + an acyl-CoA = a 1-acyl-sn-glycero-3-phosphate + CoA [RHEA:15325]
Step 2 of 3: 1-acylglycerol-3-phosphate O-acyltransferase (EC 2.3.1.51). Genes: DB31_8173 (A0A085WJ27), DB31_4923 (A0A085WQB8)
  a 1-acyl-sn-glycero-3-phosphate + an acyl-CoA = a 1,2-diacyl-sn-glycero-3-phosphate + CoA [RHEA:19709]
Step 3 of 3: phosphatidate cytidylyltransferase (EC 2.7.7.41). Genes: DB31_2801 (A0A085W695)
  a 1,2-diacyl-sn-glycero-3-phosphate + CTP + H(+) = a CDP-1,2-diacyl-sn-glycerol + diphosphate [RHEA:16229]
